Valine, leucine and isoleucine degradation in unclassified Clostridiales 5 (metagenomic species pangenome msp_0931)
Subsystem of Gut microbiome atlas model msp_0931, a genome-scale metabolic model of unclassified Clostridiales 5 (metagenomic species pangenome msp_0931). It holds 6 reactions.
The model file names no subsystems; reactions are grouped by the subsystem or pathway that their identifiers have in BiGG, VMH, KEGG or MetaCyc, so a group may be only a fragment of its pathway.

reaction | equation | compartment | EC | gene rule | PMID
rxn00806: L-Leucine:2-oxoglutarate aminotransferase | 2-Oxoglutarate + L-Leucine ⇌ L-Glutamate + 4MOP | cytosol | 2.6.1.42, 2.6.1.6, 2.6.1.67 | - | -
rxn00903: L-Valine:2-oxoglutarate aminotransferase | 2-Oxoglutarate + L-Valine ⇌ L-Glutamate + 3-Methyl-2-oxobutanoate | cytosol | 2.6.1.42, 2.6.1.6 | - | -
rxn01575: L-Isoleucine:2-oxoglutarate aminotransferase | 2-Oxoglutarate + L-Isoleucine ⇌ L-Glutamate + 3MOP | cytosol | 2.6.1.42 | - | -
rxn01355: Propanoyl-CoA:carbon-dioxide ligase (ADP-forming) | ATP + Propionyl-CoA + H2CO3 → ADP + Phosphate + H+ + D-methylmalonyl-CoA | cytosol | 6.4.1.3 | - | -
rxn02729: (S)-Methylmalonate semialdehyde:NAD+ oxidoreductase | H2O + NAD + 3-Oxo-2-methylpropanoate → NADH + 2 H+ + Methylmalonate | cytosol | 1.2.1.3 | - | -
rxn02866: 3-Methylbutanoyl-CoA:(acceptor) 2,3-oxidoreductase | FADH2 + Dimethylacryloyl-CoA → FAD + Isovaleryl-CoA | cytosol | 1.3.99.3, 1.3.99.10 | - | -